L-leucine biosynthesis

Organism: Pseudomonas fluorescens SBW25
Source: PFLU216595Cyc 22.5 (computationally predicted pathway/genome database)

Reactions in order:
1. 3-methyl-2-oxobutanoate + acetyl-CoA + H2O => H+ + (2S)-2-isopropylmalate + coenzyme A (EC 2.3.3.13; 2-ISOPROPYLMALATESYN-RXN)
   enzyme: 2-isopropylmalate synthase, encoded by leuA (PFLU_RS24765)
2. (2S)-2-isopropylmalate <=> 2-isopropylmaleate + H2O (EC 4.2.1.33; 3-ISOPROPYLMALISOM-RXN)
   enzyme: 3-isopropylmalate dehydratase small subunit, encoded by leuD (PFLU_RS20575), leuD (PFLU_RS10070)
   enzyme: 3-isopropylmalate dehydratase large subunit, encoded by leuC (PFLU_RS20580), leuC (PFLU_RS10065)
3. 2-isopropylmaleate + H2O <=> (2R,3S)-3-isopropylmalate (EC 4.2.1.33; RXN-8991)
   enzyme: 3-isopropylmalate dehydratase small subunit, encoded by leuD (PFLU_RS20575), leuD (PFLU_RS10070)
   enzyme: 3-isopropylmalate dehydratase large subunit, encoded by leuC (PFLU_RS20580), leuC (PFLU_RS10065)
4. (2R,3S)-3-isopropylmalate + NAD+ => (2S)-2-isopropyl-3-oxosuccinate + NADH + H+ (EC 1.1.1.85; 3-ISOPROPYLMALDEHYDROG-RXN)
   enzyme: 3-isopropylmalate dehydrogenase, encoded by leuB (PFLU_RS20565)
5. H+ + (2S)-2-isopropyl-3-oxosuccinate => 4-methyl-2-oxopentanoate + CO2 (RXN-7800; spontaneous)
   part of the overall reaction (2R,3S)-3-isopropylmalate + NAD+ => 4-methyl-2-oxopentanoate + CO2 + NADH
   enzyme: 3-isopropylmalate dehydrogenase, encoded by leuB (PFLU_RS20565)
6. L-glutamate + 4-methyl-2-oxopentanoate <=> L-leucine + 2-oxoglutarate (EC 2.6.1.6, 2.6.1.42; BRANCHED-CHAINAMINOTRANSFERLEU-RXN)
   enzyme: branched chain amino acid aminotransferase, encoded by PFLU_RS19375

Genes (5): leuA, leuD, leuC, leuB, PFLU_RS19375

Identifier: LEUSYN-PWY
Pathway class: L-leucine Biosynthesis
Part of: superpathway of branched chain amino acid biosynthesis
Linked pathways: 3-methyl-2-oxobutanoate -> L-valine biosynthesis
Evidence: computational
